AGORA2 Lactobacillus gasseri ERR2221406: Pyrimidine synthesis
Organism: Lactobacillus gasseri ERR2221406
23 reactions and 16 genes.
Reactions are grouped by the subsystem they have in other AGORA2 strains.

1. Carbamoyl-Phosphate Synthase (Glutamine-Hydrolysing) (CBPS), EC 6.3.5.5
   2 ATP + L-glutamine + H2O + Bicarbonate -> 2 ADP + Carbamoyl phosphate + L-glutamate + 2 H+ + phosphate  (cytoplasm)
   Genes: (ERR2221406.contigs.RAST.CDS.1459 or ERR2221406.contigs.RAST.CDS.1347) and (ERR2221406.contigs.RAST.CDS.1346 or ERR2221406.contigs.RAST.CDS.1458)

2. aspartate carbamoyltransferase (ASPCT), EC 2.1.3.2
   L-aspartate + Carbamoyl phosphate -> N-Carbamoyl-L-aspartate + H+ + phosphate  (cytoplasm)
   Genes: ERR2221406.contigs.RAST.CDS.1344

3. Dihydroorotase (DHORTS), EC 3.5.2.3
   (S)-dihydroorotate + H2O <-> N-Carbamoyl-L-aspartate + H+  (cytoplasm)
   Genes: ERR2221406.contigs.RAST.CDS.1345

4. CTP Synthase (Glutamine) (CTPS2), EC 6.3.4.2
   ATP + L-glutamine + H2O + UTP -> ADP + CTP + L-glutamate + 2 H+ + phosphate  (cytoplasm)
   Genes: ERR2221406.contigs.RAST.CDS.521

5. dihydoorotic acid dehydrogenase (quinone8) (DHORD2), EC 1.3.5.2
   (S)-dihydroorotate + Ubiquinone-8 -> Orotate + Ubiquinol-8  (cytoplasm)
   Genes: ERR2221406.contigs.RAST.CDS.1342 and unknown gene

6. Orotidine-5-phosphate pyrophosphate phosphoribosyltransferase (OROTPT), EC 2.4.2.10
   Orotate + 5-Phospho-alpha-D-ribose 1-diphosphate -> Orotidine 5-phosphate + Diphosphate  (cytoplasm)
   Genes: ERR2221406.contigs.RAST.CDS.1340

7. Orotidine-5-Phosphate Decarboxylase (OMPDC), EC 4.1.1.23
   H+ + Orotidine 5-phosphate -> CO2 + UMP  (cytoplasm)
   Genes: ERR2221406.contigs.RAST.CDS.1341

8. dihydroorotic acid (menaquinone-8) (DHORD5), EC 1.3.5.2
   (S)-dihydroorotate + Menaquinone 8 -> Menaquinol 8 + Orotate  (cytoplasm)
   Genes: unknown gene and ERR2221406.contigs.RAST.CDS.1342

9. Uridine Kinase (ATP:Uridine) (URIK1), EC 2.7.1.213, 2.7.1.48
   ATP + Uridine -> ADP + H+ + UMP  (cytoplasm)
   Genes: ERR2221406.contigs.RAST.CDS.1102

10. cytidine kinase (dCTP:Cytidine) (URIK10), EC 2.7.1.48
   Cytidine + dCTP -> CMP + dCDP + H+  (cytoplasm)
   Genes: ERR2221406.contigs.RAST.CDS.1102

11. cytidine kinase (dUTP:Cytidine) (URIK11), EC 2.7.1.48
   Cytidine + dUTP -> CMP + dUDP + H+  (cytoplasm)
   Genes: ERR2221406.contigs.RAST.CDS.1102

12. cytidine kinase (dATP:Cytidine) (URIK12), EC 2.7.1.48
   Cytidine + dATP -> CMP + dADP + H+  (cytoplasm)
   Genes: ERR2221406.contigs.RAST.CDS.1102

13. cytidine kinase (dGTP:Cytidine) (URIK13), EC 2.7.1.48
   Cytidine + dGTP -> CMP + dGDP + H+  (cytoplasm)
   Genes: ERR2221406.contigs.RAST.CDS.1102

14. cytidine kinase (dTTP:Cytidine) (URIK14), EC 2.7.1.48
   Cytidine + dTTP -> CMP + dTDP + H+  (cytoplasm)
   Genes: ERR2221406.contigs.RAST.CDS.1102

15. uridine kinase (GTP:Uridine) (URIK2), EC 2.7.1.48
   GTP + Uridine -> GDP + H+ + UMP  (cytoplasm)
   Genes: ERR2221406.contigs.RAST.CDS.1102

16. uridine kinase (ITP:Uridine) (URIK3), EC 2.7.1.48
   ITP(3-) + Uridine -> H+ + IDP(3-) + UMP  (cytoplasm)
   Genes: ERR2221406.contigs.RAST.CDS.1102

17. uridine kinase (UTP:Uridine) (URIK4), EC 2.7.1.48
   Uridine + UTP -> H+ + UDP + UMP  (cytoplasm)
   Genes: ERR2221406.contigs.RAST.CDS.1102

18. uridine kinase (dCTP:Uridine) (URIK5), EC 2.7.1.48
   dCTP + Uridine -> dCDP + H+ + UMP  (cytoplasm)
   Genes: ERR2221406.contigs.RAST.CDS.1102

19. uridine kinase (dUTP:Uridine) (URIK6), EC 2.7.1.48
   dUTP + Uridine -> dUDP + H+ + UMP  (cytoplasm)
   Genes: ERR2221406.contigs.RAST.CDS.1102

20. uridine kinase (dATP:Uridine) (URIK7), EC 2.7.1.48
   dATP + Uridine -> dADP + H+ + UMP  (cytoplasm)
   Genes: ERR2221406.contigs.RAST.CDS.1102

21. uridine kinase (dGTP:Uridine) (URIK8), EC 2.7.1.48
   dGTP + Uridine -> dGDP + H+ + UMP  (cytoplasm)
   Genes: ERR2221406.contigs.RAST.CDS.1102

22. uridine kinase (dTTP:Uridine) (URIK9), EC 2.7.1.48
   dTTP + Uridine -> dTDP + H+ + UMP  (cytoplasm)
   Genes: ERR2221406.contigs.RAST.CDS.1102

23. yUMP synthetase (YUMPS), EC 4.2.1.70
   alpha-D-Ribose 5-phosphate + uracil <-> H2O + Pseudouridine 5-phosphate  (cytoplasm)
   Genes: (ERR2221406.contigs.RAST.CDS.611 and ERR2221406.contigs.RAST.CDS.1263) or unknown genes and ERR2221406.contigs.RAST.CDS.1739 and ERR2221406.contigs.RAST.CDS.1457 and unknown gene and ERR2221406.contigs.RAST.CDS.1604)